A KEGG organism pathway
Organism: Variovorax sp. PMC12 (Prokaryotes > Bacteria > Betaproteobacteria > Variovorax)
The steps and any description are KEGG's general ones. This genome's genes are matched to them by orthology.

Reaction sequence 1 (genes listed for only part of it)
Step 1: D-Glucose 1-phosphate => ADP-glucose. ATP + D-Glucose 1-phosphate <=> Diphosphate + ADP-glucose (R00948, EC 2.7.7.27). Catalysed by glucose-1-phosphate adenylyltransferase: glgC (C4F17_16590).
Step 2: ADP-glucose => Amylose. ADP-glucose + Amylose <=> ADP + Amylose (R02421, EC 2.4.1.21). Catalysed by starch synthase: C4F17_16595.
Step 3: Amylose <=> Starch (R02110, EC 2.4.1.18). Catalysed by 1,4-alpha-glucan branching enzyme: C4F17_02140, C4F17_16580.
Step 4: Starch => Maltodextrin. Starch + n H2O <=> (n+1) Maltodextrin (R11261, EC 3.2.1.68). Catalysed by isoamylase: glgX (C4F17_02160), glgX (C4F17_28830).
Step 5: Maltodextrin <=> 1-alpha-D-[(1->4)-alpha-D-Glucosyl](n-1)-alpha-D-glucopyranoside. Reaction R01824. No gene is listed for this step.
Step 6: 1-alpha-D-[(1->4)-alpha-D-Glucosyl](n-1)-alpha-D-glucopyranoside => alpha,alpha-Trehalose. 1-alpha-D-[(1->4)-alpha-D-Glucosyl](n-1)-alpha-D-glucopyranoside + H2O <=> alpha,alpha-Trehalose + Maltodextrin (R11256, EC 3.2.1.141). Catalysed by maltooligosyltrehalose trehalohydrolase: treZ (C4F17_02165).

Reaction sequence 2
Step 1: Starch => D-Glucose 1-phosphate. Starch + Orthophosphate <=> Amylose + D-Glucose 1-phosphate (R02111, EC 2.4.1.1). Catalysed by glycogen phosphorylase: C4F17_16600; 4-alpha-glucanotransferase: C4F17_02170; glycogen debranching enzyme: glgX (C4F17_16585).
Step 2: D-Glucose 1-phosphate <=> D-Glucose 6-phosphate (R08639, EC 5.4.2.2). Catalysed by phosphoglucomutase: C4F17_04420.

Further reactions
* D-Glucose 1-phosphate => UDP-glucose. UTP + D-Glucose 1-phosphate <=> Diphosphate + UDP-glucose (R00289, EC 2.7.7.9). Catalysed by UTP--glucose-1-phosphate uridylyltransferase: galU (C4F17_12065).
* D-Glucose 1-phosphate => CDP-glucose. CTP + D-Glucose 1-phosphate <=> Diphosphate + CDP-glucose (R00956, EC 2.7.7.33). Catalysed by glucose-1-phosphate cytidylyltransferase: rfbF (C4F17_15420).
* D-Glucose => D-Glucose 6-phosphate. ATP + D-Glucose <=> ADP + D-Glucose 6-phosphate (R00299, EC 2.7.1.2). Catalysed by glucokinase: C4F17_14240.
* D-Glucose 6-phosphate <=> D-Fructose 6-phosphate (R00771, EC 5.3.1.9). Catalysed by glucose-6-phosphate isomerase: C4F17_13640.
* UDP-glucose + D-Glucose 6-phosphate => alpha,alpha'-Trehalose 6-phosphate. UDP-glucose + alpha-D-Glucose 6-phosphate <=> UDP + alpha,alpha'-Trehalose 6-phosphate (R02737, EC 2.4.1.15). Catalysed by trehalose 6-phosphate synthase: otsA (C4F17_14225).
* alpha,alpha'-Trehalose 6-phosphate => alpha,alpha-Trehalose. alpha,alpha'-Trehalose 6-phosphate + H2O <=> alpha,alpha-Trehalose + Orthophosphate (R02778, EC 3.1.3.12). Catalysed by trehalose 6-phosphate phosphatase: otsB (C4F17_14215).
* alpha-Maltose 1-phosphate => Amylose. alpha-Maltose 1-phosphate + Amylose(n) <=> Orthophosphate + Amylose(n+2) (R09994, EC 2.4.99.16). Catalysed by starch synthase (maltosyl-transferring): C4F17_02145.
* Cellobiose => D-Glucose. Cellobiose + H2O <=> 2 D-Glucose (R00306, EC 3.2.1.21). Catalysed by beta-glucosidase: C4F17_07840.
* Cellodextrin => Cellobiose + D-Glucose. Cellodextrin + (n-2) H2O <=> (n-2) D-Glucose + Cellobiose (R02887, EC 3.2.1.21). Catalysed by beta-glucosidase: C4F17_07840.
* Starch <=> Dextrin + Maltose (R02112, EC 3.2.1.1). Catalysed by maltose alpha-D-glucosyltransferase / alpha-amylase: treS (C4F17_02150).
* Maltose => D-Glucose. Maltose + H2O <=> 2 D-Glucose (R00028, EC 3.2.1.20). Catalysed by alpha-glucosidase: C4F17_16575.
* Maltose <=> alpha,alpha-Trehalose (R01557, EC 5.4.99.16). Catalysed by maltose alpha-D-glucosyltransferase / alpha-amylase: treS.
* Maltose => D-Glucose + Amylose. Amylose + n D-Glucose <=> n Maltose (R05196, EC 2.4.1.25). Catalysed by 4-alpha-glucanotransferase: C4F17_02170.
* Maltodextrin => Maltose. Maltodextrin + H2O <=> Maltose (R11262, EC 3.2.1.1). Catalysed by maltose alpha-D-glucosyltransferase / alpha-amylase: treS.
* Sucrose => D-Glucose + D-Fructose. Sucrose + H2O <=> D-Fructose + D-Glucose (R00801, EC 3.2.1.20). Catalysed by alpha-glucosidase: C4F17_16575.
* D-Fructose => D-Fructose 6-phosphate. ATP + D-Fructose <=> ADP + D-Fructose 6-phosphate (R00760, EC 2.7.1.4). Catalysed by fructokinase: C4F17_13580.
* UDP-glucose => Cellulose. UDP-glucose + Cellulose <=> UDP + Cellulose (R02889, EC 2.4.1.12). Catalysed by cellulose synthase (UDP-forming): C4F17_04455.
* beta-D-Glucoside => D-Glucose. beta-D-Glucoside + H2O <=> D-Glucose + ROH (R03527, EC 3.2.1.21). Catalysed by beta-glucosidase: C4F17_07840.

Name of this pathway: Starch and sucrose metabolism - Variovorax sp. PMC12
KEGG pathway vam00500
Class: Metabolism > Carbohydrate metabolism

Modules complete in this genome
* Trehalose biosynthesis, D-glucose-1P => trehalose (M00565)
* Glycogen degradation, glycogen => glucose-6P (M00855)
* Glycogen biosynthesis, glucose-1P => glycogen/starch (M00854)
